5-phospho-alpha-D-ribose 1-diphosphate biosynthesis in Aminobacter aganoensis

Class: Metabolic intermediate biosynthesis. Proteins placed by automatic annotation (unreviewed entries).

Sub-pathway: 5-phospho-alpha-D-ribose 1-diphosphate from D-ribose 5-phosphate (route I)
Step 1 of 1: ribose-phosphate diphosphokinase (EC 2.7.6.1). Genes: prs (GGR00_002792, A0A7X0F8C4)
  D-ribose 5-phosphate + ATP = 5-phospho-alpha-D-ribose 1-diphosphate + AMP + H(+) [RHEA:15609]

Sub-pathway: 5-phospho-alpha-D-ribose 1-diphosphate from D-ribose 5-phosphate (route II)
Step 3 of 3: ribose 1,5-bisphosphate phosphokinase (EC 2.7.4.23). Genes: phnN (GGR00_003775, A0A7X0FAA2)
  alpha-D-ribose 1,5-bisphosphate + ATP = 5-phospho-alpha-D-ribose 1-diphosphate + ADP [RHEA:20109]

Not placed at a step:
Member: phosphopentomutase (EC 5.4.2.7). Genes: deoB (GGR00_001909, A0A7X0KKL5)
  alpha-D-ribose 1-phosphate = D-ribose 5-phosphate [RHEA:18793]
  2-deoxy-alpha-D-ribose 1-phosphate = 2-deoxy-D-ribose 5-phosphate [RHEA:27658]
